Gut microbiome atlas model msp_0411: Glycerophospholipid metabolism
Organism: unclassified Akkermansia (metagenomic species pangenome msp_0411)
15 reactions.
The model file names no subsystems; reactions are grouped by the subsystem or pathway that their identifiers have in BiGG, VMH, KEGG or MetaCyc, so a group may be only a fragment of its pathway.

1. sn-Glycero-3-phosphocholine glycerophosphohydrolase, EC 3.1.4.2, 3.1.4.46
   H2O + Glycerophosphocholine => Glycerol-3-phosphate + Choline  (cytosol)

2. sn-Glycerol-3-phosphate:(acceptor) 2-oxidoreductase, EC 1.1.99.5
   FAD + Glycerol-3-phosphate <=> Glycerone-phosphate + FADH2  (cytosol)

3. sn-Glycerol-3-phosphate:NAD+ 2-oxidoreductase, EC 1.1.1.8, 1.1.1.94, 1.1.1.261
   NADH + H+ + Glycerone-phosphate => NAD + Glycerol-3-phosphate  (cytosol)

4. CTP:sn-glycerol-3-phosphate cytidylyltransferase, EC 2.7.7.39
   CTP + Glycerol-3-phosphate <=> PPi + CDPglycerol  (cytosol)

5. CDPdiacylglycerol:sn-glycerol-3-phosphate 3-phosphatidyltransferase, EC 2.7.8.5
   Glycerol-3-phosphate + CDP-diacylglycerol => CMP + Phosphatidylglycerophosphate  (cytosol)

6. Phosphatidylglycerophosphate phosphohydrolase, EC 3.1.3.27
   H2O + Phosphatidylglycerophosphate => Phosphate + H+ + Phosphatidylglycerol  (cytosol)

7. cardiolipin synthase, EC 2.7.8.-
   2 Phosphatidylglycerol <=> Glycerol + Cardiolipin  (cytosol)

8. sn-Glycero-3-phosphoethanolamine glycerophosphohydrolase, EC 3.1.4.2, 3.1.4.46
   H2O + Glycerophosphoethanolamine => Glycerol-3-phosphate + Aminoethanol  (cytosol)

9. CTP:choline-phosphate cytidylyltransferase, EC 2.7.7.15
   CTP + Phosphocholine <=> PPi + CDPcholine  (cytosol)

10. Phsophatidyl-L-serine carboxy-lyase, EC 4.1.1.65
   H+ + ps_BS => CO2 + Phosphatidylethanolamine  (cytosol)

11. S-Adenosyl-L-methionine:phosphatidylethanolamine N-methyltransferase, EC 2.1.1.17
   S-Adenosyl-L-methionine + Phosphatidylethanolamine => S-Adenosyl-homocysteine + H+ + Phosphatidyl-N-methylethanolamine  (cytosol)

12. S-Adenosyl-L-methionine:phosphatidyl-N-methylethanolamine, EC 2.1.1.71
   S-Adenosyl-homocysteine + H+ + Lecithin => S-Adenosyl-L-methionine + Phosphatidyl-N-dimethylethanolamine  (cytosol)

13. S-Adenosyl-L-methionine:phosphatidyl-N-methylethanolamine, EC 2.1.1.71
   S-Adenosyl-L-methionine + Phosphatidyl-N-methylethanolamine <=> S-Adenosyl-homocysteine + Phosphatidyl-N-dimethylethanolamine  (cytosol)

14. CDPdiacylglycerol phosphatidylhydrolase, EC 3.6.1.26
   H2O + CDP-diacylglycerol => CMP + 1,2-diacyl-sn-glycerol 3-phosphate  (cytosol)

15. CTP:phosphatidate cytidyltransferase, EC 2.7.7.41
   CTP + 1,2-diacyl-sn-glycerol 3-phosphate <=> PPi + CDP-diacylglycerol  (cytosol)